Carbohydrate-active enzymes of one genome, by CAZy family (locus or protein name [GenBank protein]).
Glycoside Hydrolases (GH) in 34 proteins; GlycosylTransferases (GT) in 19 proteins; Polysaccharide Lyases (PL) in 1 proteins; Carbohydrate Esterases (CE) in 2 proteins; Carbohydrate-Binding Modules (CBM) in 9 proteins

GH1
  SEQ_1463 [CAW94361.1]
  SEQ_1692 [CAW94744.1]
  SEQ_1553 [CAW94508.1]
GH2
  SEQ_1682 [CAW94727.1]
  SEQ_0713 [CAW93083.1]
GH3
  SEQ_0720 [CAW93096.1]
GH13
  SEQ_1949 [CAW95177.1]
  SEQ_1595 [CAW94579.1]
  SEQ_2011 [CAW95278.1]
GH13+CBM20
  SEQ_1446 (AmyA) [CAW94330.1]
GH16+CBM40+GH33
  SEQ_1612 [CAW94606.1]
GH18
  IgG-deglycosylating hydrolase (EndoSe;SEQ_0432) [CAW92602.1]
GH23
  SEQ_1167 [CAW93861.1]
GH25
  SEQ_2038 [CAW95325.1]
  SEQ_0769 [CAW93177.1]
GH32
  SEQ_0430 [CAW92598.1]
GH35
  SEQ_1611 [CAW94604.1]
GH38
  SEQ_1696 [CAW94751.1]
GH73
  SEQ_1298 [CAW94068.1]
  SEQ_1291 [CAW94059.1]
  SEQ_0845 [CAW93310.1]
  SEQ_1729 [CAW94806.1]
  SEQ_0190 [CAW92200.1]
  SEQ_0471 [CAW92670.1]
GH77
  SEQ_1436 [CAW94312.1]
GH84
  SEQ_1693 [CAW94746.1]
GH88
  SEQ_1486 [CAW94400.1]
GH92
  SEQ_1690 [CAW94742.1]
GH125
  SEQ_1695 [CAW94749.1]
GH170
  SEQ_1462 [CAW94359.1]
GT2
  SEQ_0964 [CAW93513.1]
  SEQ_0269 [CAW92331.1]
  SEQ_0969 [CAW93522.1]
  SEQ_0951 [CAW93491.1]
  SEQ_0967 [CAW93518.1]
  SEQ_1601 [CAW94589.1]
GT4
  SEQ_0973 [CAW93530.1]
  SEQ_1594 [CAW94577.1]
  SEQ_1593 [CAW94575.1]
  SEQ_0963 [CAW93511.1]
GT5
  SEQ_0913 [CAW93423.1]
GT28
  SEQ_0618 [CAW92919.1]
GT35
  SEQ_1435 [CAW94310.1]
  SEQ_0914 [CAW93425.1]
GT51
  SEQ_0097 [CAW92038.1]
  SEQ_0227 [CAW92263.1]
  SEQ_1790 [CAW94913.1]
GT119
  SEQ_0777 [CAW93189.1]
  SEQ_0892 [CAW93391.1]
PL16
  SEQ_2045 [CAW95336.1]
CE4
  SEQ_0697 [CAW93055.1]
CE9
  SEQ_0539 [CAW92783.1]
CBM34+GH13
  SEQ_1447 [CAW94332.1]
CBM41+CBM41+CBM48+GH13
  SEQ_0944 [CAW93478.1]
CBM41+CBM48+GH13
  SEQ_0908 [CAW93416.1]
CBM51+CBM32
  SEQ_0257 [CAW92311.1]

Together, these records describe Streptococcus equi subsp. equi 4047.